Gut microbiome atlas model msp_0672: Sphingolipid metabolism
Organism: unclassified Opitutae (metagenomic species pangenome msp_0672)
5 reactions.
The model file names no subsystems; reactions are grouped by the subsystem or pathway that their identifiers have in BiGG, VMH, KEGG or MetaCyc, so a group may be only a fragment of its pathway.

reaction | equation | compartment | EC | gene rule | PMID
rxn02409: beta-D-Galactosyl-1,4-beta-D-glucosylceramide galactohydrolase | H2O + LacCer → beta D-Galactose + Glucocerebroside | cytosol | 3.2.1.23 | - | -
rxn01089: D-Glucosyl-N-acylsphingosine glucohydrolase | H2O + Glucocerebroside → D-Glucose + Ceramide | cytosol | 3.2.1.45 | - | -
rxn02821: Acylneuraminyl hydrolase | H2O + GM4 → Neu5Ac + Cerebroside | cytosol | 3.2.1.18 | - | -
rxn11567: beta-D-Galactosyl-1,4-beta-D-glucosylceramide galactohydrolase | H2O + LacCer → Galactose + Glucocerebroside | cytosol | 3.2.1.23 | - | -
rxn11587: Digalactosylceramide galactohydrolase | H2O + Digalactosylceramide → Galactose + Cerebroside | cytosol | 3.2.1.22 | - | -